Organism: Teichococcus deserti. Proteins placed by automatic annotation (unreviewed entries).

Sub-pathway: (R,R)-butane-2,3-diol from pyruvate
Step 2 of 3: acetolactate decarboxylase (EC 4.1.1.5). Genes: BKE38_09665 (A0A1V2H3Q8)
  (2S)-2-acetolactate + H(+) = (R)-acetoin + CO2 [RHEA:21580]

Pathway: (R,R)-butane-2,3-diol biosynthesis (polyol metabolism) in Teichococcus deserti.
